Organism: Pseudoalteromonas translucida TAC125. Proteins placed by automatic annotation (unreviewed entries).

Member: long-chain-acyl-CoA dehydrogenase (EC 1.3.8.8); medium-chain acyl-CoA dehydrogenase (EC 1.3.8.7). Genes: fadE (PSHAb0374, Q3IC41), fadE (PSHAa1920, Q3IIN0), fadE (PSHAa1952, Q3IIP7)
  a long-chain 2,3-saturated fatty acyl-CoA + oxidized [electron-transfer flavoprotein] + H(+) = a long-chain (2E)-enoyl-CoA + reduced [electron-transfer flavoprotein] [RHEA:17721]
  a medium-chain 2,3-saturated fatty acyl-CoA + oxidized [electron-transfer flavoprotein] + H(+) = a medium-chain (2E)-enoyl-CoA + reduced [electron-transfer flavoprotein] [RHEA:14477]
Member: 3-hydroxyacyl-CoA dehydrogenase (EC 1.1.1.35). Genes: fadJ (PSHAa0967, Q3IEF9), fadB (PSHAa0011, Q3IJ23)
  a (3S)-3-hydroxyacyl-CoA + NAD(+) = a 3-oxoacyl-CoA + NADH + H(+) [RHEA:22432]

Pathway: fatty acid beta-oxidation (lipid metabolism) in Pseudoalteromonas translucida TAC125.
